# Integrated stress response (ISR) signaling pathway - Metarhizium brunneum
KEGG pathway mbrn04156
Organism: Metarhizium brunneum (Eukaryotes > Fungi > Ascomycetes > Sordariomycetes)
The steps and any description are KEGG's general ones. This genome's genes are matched to them by orthology.
Class: Cellular Processes > Cell growth and death

Genes
tif211 (26237831): translation initiation factor 2 subunit 1 [K03237]
G6M90_00g075570 (26241575): translation initiation factor 2 subunit 2 [K03238]
GCN3 (26242133): translation initiation factor eIF-2B subunit alpha [K03239]
G6M90_00g043250 (26240223): translation initiation factor eIF-2B subunit epsilon [K03240]
Eif2b3 (26244063): translation initiation factor eIF-2B subunit gamma [K03241]
GCD11 (26238725): translation initiation factor 2 subunit 3 [K03242]
G6M90_00g061970 (26244625): translation initiation factor eIF-2B subunit delta [K03680]
G6M90_00g077700 (26241367): translation initiation factor eIF-2B subunit beta [K03754]
G6M90_00g023750 (26237625): molecular chaperone DnaK [K04043]
hsp60 (26242480): chaperonin GroEL [K04077; EC 5.6.1.7]
MOD-E (26242017): molecular chaperone HtpG [K04079]
bimG (26238438): serine/threonine-protein phosphatase PP1 catalytic subunit [K06269; EC 3.1.3.16]
pzh1 (26242921): serine/threonine-protein phosphatase PP1 catalytic subunit [K06269; EC 3.1.3.16]
tor2 (26239986): serine/threonine-protein kinase mTOR [K07203; EC 2.7.11.1]
mip1 (26245332): regulatory associated protein of mTOR [K07204]
G6M90_00g102150 (26240554): glutathione-specific gamma-glutamylcyclotransferase [K07232; EC 4.3.2.7]
LST8 (26238828): target of rapamycin complex subunit LST8 [K08266]
ATG8 (26241825): GABA(A) receptor-associated protein [K08341]
pim1_0 (26237784): ATP-dependent Lon protease [K08675; EC 3.4.21.53]
grp78 (26239714): endoplasmic reticulum chaperone BiP [K09490; EC 5.6.1.10]
tel2 (26240478): telomere length regulation protein [K11137]
gcn2 (26244555): eukaryotic translation initiation factor 2-alpha kinase 4 [K16196; EC 2.7.11.1]
tti1 (26246174): TELO2-interacting protein 1 [K20403]
har-1 (26245500): coiled-coil-helix-coiled-coil-helix domain-containing protein 2 [K22758]
LAE1_7 (26244823): metalloendopeptidase OMA1, mitochondrial [K23010; EC 3.4.24.-]
LAE1_8 (26247427): metalloendopeptidase OMA1, mitochondrial [K23010; EC 3.4.24.-]
LAE1_5 (90967973): metalloendopeptidase OMA1, mitochondrial [K23010; EC 3.4.24.-]
oma1 (90967974): metalloendopeptidase OMA1, mitochondrial [K23010; EC 3.4.24.-]
